Pathway: Pyrimidine metabolism - Mucilaginibacter geliditolerans
KEGG pathway mgei00240
Organism: Mucilaginibacter geliditolerans (Prokaryotes > Bacteria > Bacteroidota > Mucilaginibacter)
Genes are placed on KEGG's reference pathway by orthology. The organism may not use every step.
Only part of this genome's gene assignments is listed here.
Class: Metabolism > Nucleotide metabolism

## Reactions
  L-Glutamine => Carbamoyl phosphate. 2 ATP + L-Glutamine + HCO3- + H2O <=> 2 ADP + Orthophosphate + L-Glutamate + Carbamoyl phosphate (R00575, EC 6.3.5.5). Catalysed by carbamoyl-phosphate synthase large subunit: carB (HDF18_15930); carbamoyl-phosphate synthase small subunit: carA (HDF18_12245).
  UMP <=> UDP. ATP + UMP <=> ADP + UDP (R00158, EC 2.7.4.22). Catalysed by uridylate kinase: pyrH (HDF18_15860).
  dCTP => dUTP. dCTP + H2O <=> dUTP + Ammonia (R02325, EC 3.5.4.13). Catalysed by dCTP deaminase: dcd (HDF18_15000).
